Pathway: Ubiquinone and other terpenoid-quinone biosynthesis - Streptomyces globisporus
KEGG pathway sgb00130
Organism: Streptomyces globisporus (Prokaryotes > Bacteria > Actinomycetota > Streptomyces)
The steps and any description are KEGG's general ones. This genome's genes are matched to them by orthology.
Class: Metabolism > Metabolism of cofactors and vitamins

Menaquinone biosynthesis, futalosine pathway (module M00930, complete in this genome)
1) Chorismate => 3-[(1-Carboxyvinyl)oxy]benzoate. Chorismate <=> 3-[(1-Carboxyvinyl)oxy]benzoate + H2O (R10666, EC 4.2.1.151). Catalysed by chorismate dehydratase: WQO_20690.
2) 3-[(1-Carboxyvinyl)oxy]benzoate => 6-Amino-6-deoxyfutalosine. S-Adenosyl-L-methionine + 3-[(1-Carboxyvinyl)oxy]benzoate + H2O <=> 6-Amino-6-deoxyfutalosine + L-Methionine + HCO3- (R10667, EC 2.5.1.120). Catalysed by aminodeoxyfutalosine synthase: WQO_14525.
3) 6-Amino-6-deoxyfutalosine => Futalosine. 6-Amino-6-deoxyfutalosine + H2O <=> Futalosine + Ammonia (R10695, EC 3.5.4.40). Catalysed by aminodeoxyfutalosine deaminase: WQO_26305.
4) Futalosine => Dehypoxanthine futalosine. Futalosine + H2O <=> Dehypoxanthine futalosine + Hypoxanthine (R08587, EC 3.2.2.26). Catalysed by futalosine hydrolase: WQO_19855.
5) Dehypoxanthine futalosine => Cyclic dehypoxanthine futalosine. Dehypoxanthine futalosine + S-Adenosyl-L-methionine <=> Cyclic dehypoxanthine futalosine + 5'-Deoxyadenosine + L-Methionine (R08588, EC 1.21.98.1). Catalysed by cyclic dehypoxanthinyl futalosine synthase: WQO_20700.
6) Cyclic dehypoxanthine futalosine => 1,4-Dihydroxy-6-naphthoate. Cyclic dehypoxanthine futalosine <=> 1,4-Dihydroxy-6-naphthoate + Glycerone (R08589, EC 4.1.99.29). Catalysed by 5,8-dihydroxy-2-naphthoate synthase: WQO_19850.

Further reactions
* Chorismate <=> Isochorismate (R01717, EC 5.4.4.2). Catalysed by isochorismate synthase: WQO_01350.
* 4-Hydroxybenzoate + all-trans-Polyprenyl diphosphate => 4-Hydroxy-3-polyprenylbenzoate. all-trans-Polyprenyl diphosphate + 4-Hydroxybenzoate <=> 4-Hydroxy-3-polyprenylbenzoate + Diphosphate (R05000, EC 2.5.1.39). Catalysed by 4-hydroxybenzoate polyprenyltransferase: ubiA (WQO_14545).
* 2-Methoxy-6-all-trans-polyprenyl-1,4-benzoquinol => 5-Methoxy-2-methyl-3-(all-trans-polyprenyl)benzene-1,4-diol. S-Adenosyl-L-methionine + 2-Methoxy-6-all-trans-polyprenyl-1,4-benzoquinol <=> S-Adenosyl-L-homocysteine + 5-Methoxy-2-methyl-3-(all-trans-polyprenyl)benzene-1,4-diol (R09737, EC 2.1.1.201). Catalysed by demethylmenaquinone methyltransferase / 2-methoxy-6-polyprenyl-1,4-benzoquinol methylase: WQO_20735.
* Demethylmenaquinol => Menaquinol. Demethylmenaquinol + S-Adenosyl-L-methionine <=> Menaquinol + S-Adenosyl-L-homocysteine (R09736, EC 2.1.1.163). Catalysed by demethylmenaquinone methyltransferase / 2-methoxy-6-polyprenyl-1,4-benzoquinol methylase: WQO_20735.
* 4-Hydroxy-3-polyprenylbenzoate => 2-Polyprenylphenol. 2-Polyprenylphenol + CO2 <=> 4-Hydroxy-3-polyprenylbenzoate (R04985, EC 4.1.1.98). Catalysed by 4-hydroxy-3-polyprenylbenzoate decarboxylase: WQO_14550; flavin prenyltransferase: WQO_14535.
* Phylloquinone => Phylloquinol. Phylloquinone + NADH + H+ <=> Phylloquinol + NAD+ (R03816, EC 1.6.5.2). Catalysed by NAD(P)H dehydrogenase (quinone): WQO_15210; NAD(P)H dehydrogenase (quinone): WQO_21025, WQO_24200.
* Menaquinone => Menaquinol. Menaquinone + H+ + NADH <=> Menaquinol + NAD+ (R02964, EC 1.6.5.2). Catalysed by NAD(P)H dehydrogenase (quinone): WQO_15210; NAD(P)H dehydrogenase (quinone): WQO_21025, WQO_24200.
* 3-(4-Hydroxyphenyl)pyruvate => Homogentisate. 3-(4-Hydroxyphenyl)pyruvate + Oxygen <=> Homogentisate + CO2 (R02521, EC 1.13.11.27). Catalysed by 4-hydroxyphenylpyruvate dioxygenase: WQO_12465.
* 2-Polyprenyl-6-methoxy-1,4-benzoquinone + S-Adenosyl-L-methionine <=> 2-Polyprenyl-3-methyl-6-methoxy-1,4-benzoquinone + S-Adenosyl-L-homocysteine (R08774). Catalysed by demethylmenaquinone methyltransferase / 2-methoxy-6-polyprenyl-1,4-benzoquinol methylase: WQO_20735.

Modules complete in this genome
* Menaquinone biosynthesis, futalosine pathway (M00930)
